L-methionine biosynthesis via de novo pathway in Paucilactobacillus vaccinostercus DSM 20634

Class: Amino-acid biosynthesis. Proteins placed by automatic annotation (unreviewed entries).

Sub-pathway: L-homoserine from L-aspartate
Step 1 of 3: aspartate kinase (EC 2.7.2.4). Genes: FC26_GL000693 (A0A0R2A222)
  L-aspartate + ATP = 4-phospho-L-aspartate + ADP [RHEA:23776]
Step 2 of 3: aspartate-semialdehyde dehydrogenase (EC 1.2.1.11). Genes: asd (FC26_GL001696, A0A0R2AF35)
  L-aspartate 4-semialdehyde + phosphate + NADP(+) = 4-phospho-L-aspartate + NADPH + H(+) [RHEA:24284]
Step 3 of 3: homoserine dehydrogenase (EC 1.1.1.3). Genes: FC26_GL001663 (A0A0R2A7V9)
  L-homoserine + NADP(+) = L-aspartate 4-semialdehyde + NADPH + H(+) [RHEA:15761]

Sub-pathway: L-methionine from L-homocysteine (MetE route)
Step 1 of 1: 5-methyltetrahydropteroyltriglutamate--homocysteine S-methyltransferase (EC 2.1.1.14). Genes: metE (FC26_GL000355, A0A0R2A3K6)
  5-methyltetrahydropteroyltri-L-glutamate + L-homocysteine = tetrahydropteroyltri-L-glutamate + L-methionine [RHEA:21196]

Sub-pathway: O-acetyl-L-homoserine from L-homoserine
Step 1 of 1: homoserine O-acetyltransferase (EC 2.3.1.31). Genes: metAA (FC26_GL002375, A0A0R2A507)
  L-homoserine + acetyl-CoA = O-acetyl-L-homoserine + CoA [RHEA:13701]
